Organism: Oryza sativa ssp. japonica
Source: MapMan bin assignment (PLAZA 5.0)

Genes assigned to this bin (1):
- LOC4329567 (cysteine and histidine-rich domain-containing protein RAR1-like)

MapMan bin: External stimuli response > pathogen > effector-triggered immunity (ETI) network > co-regulatory protein (RAR1)
Identifier: 26.9.2.5
Parent bin: External stimuli response > pathogen > effector-triggered immunity (ETI) network
